Organism: Salvia bowleyana
Source: MapMan bin assignment (PLAZA 5.0)

Ent-copalyl diphosphate synthase (4):
SalBow4G2952, SalBow6G0875, SalBow6G6105, SalBow4G2538

Ent-kaurene synthase (2):
SalBow8G0011, SalBow8G0364

Ent-kaurene oxidase (3):
SalBow5G3894 SalBow5G1743 SalBow4G2328

Ent-kaurenoic acid oxidase (4):
SalBow4G0688, SalBow4G3256, SalBow7G3683, SalBow6G3480

20-oxidase (7):
SalBow4G0709, SalBow5G1825, SalBow6G5743, SalBow2G3593, SalBow5G5344, SalBow4G1051, SalBow7G3397

3-oxidase (2):
SalBow2G1779, SalBow4G1539

MapMan bin: Phytohormone action > gibberellin > biosynthesis
Identifier: 11.6.1
Parent bin: Phytohormone action > gibberellin
Child terms with annotated genes: Phytohormone action > gibberellin > biosynthesis > ent-copalyl diphosphate synthase (4); Phytohormone action > gibberellin > biosynthesis > ent-kaurene synthase (2); Phytohormone action > gibberellin > biosynthesis > ent-kaurene oxidase (3); Phytohormone action > gibberellin > biosynthesis > ent-kaurenoic acid oxidase (4); Phytohormone action > gibberellin > biosynthesis > gibberellin 20-oxidase (7); Phytohormone action > gibberellin > biosynthesis > gibberellin 3-oxidase (2)
